Pectin degradation in Armillaria ostoyae

Class: Glycan metabolism. Proteins placed by automatic annotation (unreviewed entries).

Sub-pathway: 2-dehydro-3-deoxy-D-gluconate from pectin
Step 1 of 5: pectinesterase (EC 3.1.1.11). Genes: ARMOST_00444 (A0A284QL81), ARMOST_12332 (A0A284RJL2), ARMOST_12340 (A0A284RJN0), ARMOST_17992 (A0A284S0I5), ARMOST_19558 (A0A284S4U9)
  [(1->4)-alpha-D-galacturonosyl methyl ester](n) + n H2O = [(1->4)-alpha-D-galacturonosyl](n) + n methanol + n H(+) [RHEA:22380]

Not placed at a step:
Other members. Genes: ARMOST_00337 (A0A284QKV0), ARMOST_12730 (A0A284RKR9), ARMOST_12801 (A0A284RKZ2), ARMOST_15608 (A0A284RTV8)
